# Figla
Organism: Rattus norvegicus (translated from human by orthology)
Evidence: text mining, prediction, high-throughput screens or automatic expansion of pathway diagrams; not curated as such by hand
Identifier: D4AD65

Text-mined or predicted regulation:
- Figla induces transcription of Figla [ExTRI; PMID 22213070]
- Transcription factors without a cited paper, each regulates transcription of Figla: A0A8I5ZMQ8, Egr1, Fos, Prdm14 [PAZAR, DoRothEA confidence D]; Satb1 [ReMap, DoRothEA confidence D]